A KEGG organism pathway
Organism: Methylorubrum thiocyanatum JCM 10893
Projected from a reference pathway through KEGG orthologs, so not all of it need apply to this organism.
Only part of this genome's gene assignments is listed here.

Reaction sequence 1 (genes listed for only part of it)
(1) D-Fructose 6-phosphate => D-Glucosamine 6-phosphate. Reaction R00768.
(2) D-Glucosamine 6-phosphate <=> alpha-D-Glucosamine 1-phosphate. Reaction R02060.
(3) alpha-D-Glucosamine 1-phosphate => N-Acetyl-alpha-D-glucosamine 1-phosphate. Acetyl-CoA + alpha-D-Glucosamine 1-phosphate <=> CoA + N-Acetyl-alpha-D-glucosamine 1-phosphate (R05332, EC 2.3.1.157). Catalysed by bifunctional UDP-N-acetylglucosamine pyrophosphorylase / glucosamine-1-phosphate N-acetyltransferase: glmU (JCM10893A_49100).
(4) N-Acetyl-alpha-D-glucosamine 1-phosphate => UDP-N-acetyl-alpha-D-glucosamine. UTP + N-Acetyl-alpha-D-glucosamine 1-phosphate <=> Diphosphate + UDP-N-acetyl-alpha-D-glucosamine (R00416, EC 2.7.7.23). Catalysed by bifunctional UDP-N-acetylglucosamine pyrophosphorylase / glucosamine-1-phosphate N-acetyltransferase: glmU.

Further reactions
- UDP-glucuronate <=> UDP-D-galacturonate (R01385, EC 5.1.3.6). Catalysed by UDP-glucuronate 4-epimerase: JCM10893A_07450.
- UDP-glucose <=> UDP-alpha-D-galactose (R00291, EC 5.1.3.2). Catalysed by UDP-glucose 4-epimerase: galE (JCM10893A_04960).
- N-Acetyl-D-glucosamine 6-phosphate => D-Glucosamine 6-phosphate. N-Acetyl-D-glucosamine 6-phosphate + H2O <=> D-Glucosamine 6-phosphate + Acetate (R02059, EC 3.5.1.25). Catalysed by N-acetylglucosamine-6-phosphate deacetylase: nagA (JCM10893A_47050).
- Chitobiose => N-Acetyl-D-glucosamine. Chitobiose + H2O <=> 2 N-Acetyl-D-glucosamine (R00022, EC 3.2.1.52). Catalysed by beta-N-acetylhexosaminidase: nagZ (JCM10893A_03730).
- D-Glucose 1-phosphate <=> CDP-glucose. CTP + D-Glucose 1-phosphate <=> Diphosphate + CDP-glucose (R00956, EC 2.7.7.33). Catalysed by glucose-1-phosphate cytidylyltransferase: rfbF (JCM10893A_33250).

The pathway described above: Amino sugar and nucleotide sugar metabolism - Methylorubrum thiocyanatum JCM 10893
KEGG pathway mthc00520
Class: Metabolism > Glycan biosynthesis and metabolism

Modules complete in this genome
- UDP-GlcNAc biosynthesis, prokaryotes, Fru-6P => UDP-GlcNAc (M00909)
- UDP-MurNAc biosynthesis, Fru-6P => UDP-MurNAc (M00995)
- UDP-GlcA/GalA biosynthesis, UDP-Glc => UDP-GlcA => UDP-GalA (M00999)
